# Pentose and glucuronate interconversions - Anabaenopsis elenkinii
KEGG pathway aee00040
Organism: Anabaenopsis elenkinii (Prokaryotes > Bacteria > Cyanobacteriota > Anabaenopsis)
Projected from a reference pathway through KEGG orthologs, so not all of it need apply to this organism.
Class: Metabolism > Carbohydrate metabolism

Reactions
UDP-glucose <=> UDP-glucuronate. UDP-glucose + H2O + 2 NAD+ <=> UDP-glucuronate + 2 NADH + 2 H+ (R00286, EC 1.1.1.22). Catalysed by UDPglucose 6-dehydrogenase: IM676_04355.
Xylitol <=> D-Xylulose. Xylitol + NAD+ <=> D-Xylulose + NADH + H+ (R01896, EC 1.1.1.14). Catalysed by L-iditol 2-dehydrogenase: IM676_07895, IM676_14135.
D-Glucose 1-phosphate => UDP-glucose. UTP + D-Glucose 1-phosphate <=> Diphosphate + UDP-glucose (R00289, EC 2.7.7.9). Catalysed by UTP---glucose-1-phosphate uridylyltransferase: IM676_02085.
D-Ribulose 5-phosphate <=> D-Xylulose 5-phosphate (R01529, EC 5.1.3.1). Catalysed by ribulose-phosphate 3-epimerase: IM676_14870.
D-Ribulose <=> D-Ribulose 5-phosphate. ATP + D-Ribulose <=> ADP + D-Ribulose 5-phosphate (R01526, EC 2.7.1.47). Catalysed by D-ribulokinase: IM676_13315.
